Target: CD36
Organism: Homo sapiens
Evidence: text mining, prediction, high-throughput screens or automatic expansion of pathway diagrams; not curated as such by hand
Identifier: P16671
Protein name: Platelet glycoprotein 4

Text-mined or predicted regulation:
AHR (Aryl hydrocarbon receptor) induces transcription of CD36 [ExTRI, GEREDB; PMID 20303349, 20831858]
AEBP1 (Adipocyte enhancer-binding protein 1) induces transcription of CD36 [ExTRI; PMID 16461908]
CEBPB (CCAAT/enhancer-binding protein beta) induces transcription of CD36 [GEREDB, ReMap, DoRothEA confidence D; PMID 18263877]
CEBPG (CCAAT/enhancer-binding protein gamma) induces transcription of CD36 [ExTRI; PMID 18263877]
KLF2 (Krueppel-like factor 2) induces transcription of CD36 [ExTRI; PMID 23861552]
NR1H2 (Oxysterols receptor LXR-beta) induces transcription of CD36 [TFactS, DoRothEA confidence D; PMID 19258656]
NR1H4 (Bile acid receptor) induces transcription of CD36 [GEREDB; PMID 20949026]
POU2F2 (POU domain, class 2, transcription factor 2) induces transcription of CD36 [ExTRI; PMID 11937630]
PPARD (Peroxisome proliferator-activated receptor delta) induces transcription of CD36 [GEREDB; PMID 10991946]
SREBF1 (Sterol regulatory element-binding protein 1) induces transcription of CD36 [GEREDB; PMID 20595619]
STAT5A (Signal transducer and activator of transcription 5A) induces transcription of CD36 [ExTRI; PMID 21431790]
TFAP2A (Transcription factor AP-2-alpha) induces transcription of CD36 [ExTRI, RegNetwork, TRED, DoRothEA confidence D; PMID 20659467]
Transcription factors without a cited paper, each regulates transcription of CD36: AR [RegNetwork, TRED, DoRothEA confidence D]; CTCF, EGR1, GATA2, GATA3, PRDM14, TFAP2C, TP53 [PAZAR, DoRothEA confidence D]; FOXA1 [PAZAR, ReMap, DoRothEA confidence B]; FOXA2, MYBL2, NR5A2, PAX8, SPIB, ZNF217 [ReMap, DoRothEA confidence D]; GATA1 [ENCODE-proximal, ReMap, DoRothEA confidence D]; HNF4A [JASPAR, PAZAR, DoRothEA confidence C]; SPI1 [ENCODE-proximal, PAZAR, DoRothEA confidence D]; TAL1 [ARACNe-GTEx, PAZAR, DoRothEA confidence D]
Phosphorylation at Tyr91 by LYN [REACH; PMID 32958780]